Pathway: Mycolic acid biosynthesis - Streptomyces flavofungini
KEGG pathway sfp00074
Organism: Streptomyces flavofungini (Prokaryotes > Bacteria > Actinomycetota > Streptomyces)
Genes are placed on KEGG's reference pathway by orthology. The organism may not use every step.
Class: Metabolism > Lipid metabolism

[Reactions]
Acetyl-CoA => Malonyl-CoA. ATP + Acetyl-CoA + HCO3- <=> ADP + Orthophosphate + Malonyl-CoA (R00742, EC 6.4.1.2). Catalysed by acetyl-CoA/propionyl-CoA/long-chain acyl-CoA carboxylase, biotin carboxylase, biotin carboxyl carrier protein: QUY26_14100.
Malonyl-CoA + Acyl-carrier protein => Malonyl-[acyl-carrier protein]. Malonyl-CoA + Acyl-carrier protein <=> CoA + Malonyl-[acyl-carrier protein] (R01626, EC 2.3.1.39). Catalysed by [acyl-carrier-protein] S-malonyltransferase: QUY26_04755, QUY26_28030, QUY26_39390.
Long-chain trans-2-enoyl-[acyl-carrier protein] => Long-chain acyl-[acyl-carrier protein]. Long-chain acyl-[acyl-carrier protein] + NAD+ <=> Long-chain trans-2-enoyl-[acyl-carrier protein] + NADH + H+ (R13261, EC 1.3.1.118). Catalysed by meromycolic acid enoyl-[acyl-carrier protein] reductase: fabI (QUY26_31390).
Very-long-chain trans-2-enoyl-[acyl-carrier protein] => Very-long-chain acyl-[acyl-carrier protein]. Very-long-chain acyl-[acyl-carrier protein] + NAD+ <=> Very-long-chain trans-2-enoyl-[acyl-carrier protein] + NADH + H+ (R13265, EC 1.3.1.118). Catalysed by meromycolic acid enoyl-[acyl-carrier protein] reductase: fabI.
Ultra-long-chain mono-unsaturated trans-2-enoyl-[acyl-carrier protein] => Ultra-long-chain mono-unsaturated acyl-[acyl-carrier protein]. Ultra-long-chain mono-unsaturated acyl-[acyl-carrier protein] + NAD+ <=> Ultra-long-chain mono-unsaturated trans-2-enoyl-[acyl-carrier protein] + NADH + H+ (R13269, EC 1.3.1.118). Catalysed by meromycolic acid enoyl-[acyl-carrier protein] reductase: fabI.
Ultra-long-chain di-unsaturated trans-2-enoyl-[acyl-carrier protein] => Ultra-long-chain di-unsaturated acyl-[acyl-carrier protein]. Ultra-long-chain di-unsaturated acyl-[acyl-carrier protein] + NAD+ <=> Ultra-long-chain di-unsaturated trans-2-enoyl-[acyl-carrier protein] + NADH + H+ (R13273, EC 1.3.1.118). Catalysed by meromycolic acid enoyl-[acyl-carrier protein] reductase: fabI.
Very-long-chain acyl-CoA => Very-long-chain alpha-carboxyacyl-CoA. ATP + Very-long-chain acyl-CoA + HCO3- <=> ADP + Orthophosphate + Very-long-chain alpha-carboxyacyl-CoA (R13256, EC 6.4.1.-). Catalysed by acetyl-CoA/propionyl-CoA/long-chain acyl-CoA carboxylase, biotin carboxylase, biotin carboxyl carrier protein: QUY26_14100; propionyl-CoA/long-chain acyl-CoA carboxylase carboxyl transferase subunit: QUY26_14070; acyl-CoA carboxylase epsilon subunit: QUY26_14075.
Apo-[acyl-carrier protein] => Acyl-carrier protein. CoA + Apo-[acyl-carrier protein] <=> Adenosine 3',5'-bisphosphate + Acyl-carrier protein (R01625, EC 2.7.8.7). Catalysed by holo-[acyl-carrier protein] synthase: QUY26_15270, QUY26_39360; enterobactin synthetase component D / holo-[acyl-carrier protein] synthase: QUY26_04840, QUY26_34795.

[Other genes on the map]
QUY26_02175: acyl carrier protein [K02078]
QUY26_03950: phosphopantetheine-binding protein [K02078]
QUY26_20860: phosphopantetheine-binding protein [K02078]
QUY26_28020: acyl carrier protein [K02078]
QUY26_38365: acyl carrier protein [K02078]
QUY26_39380: phosphopantetheine-binding protein [K02078]
QUY26_05975: acyl-ACP desaturase [K03921; EC 1.14.19.2, 1.14.19.11, 1.14.19.26]
